Lysine degradation in Drosophila simulans
Subsystem of Path2Models BMID000000140272, a genome-scale metabolic model of Drosophila simulans. It holds 19 reactions and 37 genes.
The model assigns no subsystems; reactions are grouped by the KEGG pathway of their KEGG reaction, so a group may be only a fragment of its pathway. Arrows are two-way because the pipeline did not curate directions.

1. (S)-3-Hydroxybutanoyl-CoA hydro-lyase (MNXR1863_i), EC 4.2.1.-, 4.2.1.116, 4.2.1.17, 4.2.1.55
   H2O + crotonoyl-CoA(4-) <-> (S)-3-hydroxybutanoyl-CoA(4-)  (intracellular)
   Genes: Dsim_GD22351 or Dsim_GD25738

2. Acetyl-CoA:acetyl-CoA C-acetyltransferase (MNXR341_i), EC 2.3.1.16, 2.3.1.9
   CoA + acetoacetyl-CoA(4-) <-> 2 acetyl-CoA(4-)  (intracellular)
   Genes: Dsim_GD13606 or Dsim_GD24579

3. N6-(L-1,3-Dicarboxypropyl)-L-lysine:NADP+ oxidoreductase (L-lysine-forming) (MNXR4762_i), EC 1.5.1.7, 1.5.1.8
   H2O + L-saccharopine + NADP(+) <-> H(+) + 2-oxoglutarate + NADPH + L-lysinium(1+)  (intracellular)
   Genes: Dsim_GD22468

4. 4-Trimethylammoniobutanoate,2-oxoglutarate:oxygen oxidoreductase (3-hydroxylating) (MNXR33463_i), EC 1.14.11.1
   CO(2) + succinate(2-) + carnitine <-> 2-oxoglutarate + dioxygen + 4-(trimethylammonio)butanoate  (intracellular)
   Genes: Dsim_GD17176 or Dsim_GD25765

5. 4-Trimethylammoniobutanal:NAD+ 1-oxidoreductase (MNXR6959_i), EC 1.2.1.3, 1.2.1.47
   H2O + NAD(+) + 4-trimethylammoniobutanal <-> 2 H(+) + NADH(2-) + 4-(trimethylammonio)butanoate  (intracellular)
   Genes: Dsim_GD12292 or Dsim_GD18107 or Dsim_GD23600

6. N6-(L-1,3-Dicarboxypropyl)-L-lysine:NAD+ oxidoreductase (MNXR32776_i), EC 1.5.1.9
   H2O + L-saccharopine + NAD(+) <-> H(+) + NADH(2-) + allysine zwitterion + L-glutamate  (intracellular)
   Genes: Dsim_GD22468

7. L-2-Aminoadipate-6-semialdehyde:NAD+ 6-oxidoreductase (MNXR321_i), EC 1.2.1.-, 1.2.1.31
   H2O + allysine zwitterion + NAD(+) <-> 2 H(+) + NADH(2-) + L-2-aminoadipate  (intracellular)
   Genes: Dsim_GD12292

8. L-2-Aminoadipate-6-semialdehyde:NADP+ 6-oxidoreductase (MNXR5503_i), EC 1.2.1.31
   H2O + allysine zwitterion + NADP(+) <-> 2 H(+) + L-2-aminoadipate + NADPH  (intracellular)
   Genes: Dsim_GD12292

9. Butanoyl-CoA:(acceptor) 2,3-oxidoreductase (MNXR410_i), EC 1.3.1.44, 1.3.8.1, 1.3.99.2
   H(+) + NADH(2-) + crotonoyl-CoA(4-) <-> butanoyl-CoA + NAD(+)  (intracellular)
   Genes: Dsim_GD19319 or Dsim_GD11316 or Dsim_GD11593 or Dsim_GD11595 or Dsim_GD12323 or Dsim_GD14030 or Dsim_GD16824 or Dsim_GD21764 or Dsim_GD22578

10. N6-(L-1,3-Dicarboxypropyl)-L-lysine:NAD+ oxidoreductase (L-lysine-forming) (MNXR4761_i), EC 1.5.1.7
   H2O + L-saccharopine + NAD(+) <-> H(+) + NADH(2-) + 2-oxoglutarate + L-lysinium(1+)  (intracellular)
   Genes: Dsim_GD22468

11. N6,N6,N6-Trimethyl-L-lysine,2-oxoglutarate:oxygen oxidoreductase (3-hydroxylating) (MNXR5104_i), EC 1.14.11.8
   CO(2) + succinate(2-) + 3-hydroxy-N(6),N(6),N(6)-trimethyl-L-lysine zwitterion <-> N(6),N(6),N(6)-trimethyl-L-lysine + 2-oxoglutarate + dioxygen  (intracellular)
   Genes: Dsim_GD20068

12. Protein lysine,2-oxoglutarate:oxygen oxidoreductase (5-hydroxylating) (MNXR59482_i), EC 1.14.11.4
   CO(2) + H2O + succinate(2-) + a [procollagen]-5-hydroxy-L-lysine <-> 2-oxoglutarate + dioxygen + Protein lysine  (intracellular)
   Genes: Dsim_GD12814

13. R03875 (MNXR59554_i), EC 2.1.1.43, 2.1.1.59, 2.1.1.60
   H(+) + S-adenosyl-L-homocysteine + Protein N6-methyl-L-lysine <-> S-adenosyl-L-methionine + Protein lysine  (intracellular)
   Genes: Dsim_GD11928 or Dsim_GD12268 or Dsim_GD15105 or Dsim_GD16408 or Dsim_GD16466 or Dsim_GD16494 or Dsim_GD17127 or Dsim_GD18047 or Dsim_GD18718 or Dsim_GD18957 or Dsim_GD19874 or Dsim_GD20433

14. S-adenosyl-L-methionine:cytochrome-c-L-lysine N6-methyltransferase (MNXR59727_i), EC 2.1.1.43, 2.1.1.59, 2.1.1.60
   S-adenosyl-L-homocysteine + protein N6,N6-dimethyl-L-lysine <-> S-adenosyl-L-methionine + Protein N6-methyl-L-lysine  (intracellular)
   Genes: Dsim_GD11928 or Dsim_GD12268 or Dsim_GD15105 or Dsim_GD16408 or Dsim_GD16466 or Dsim_GD16494 or Dsim_GD17127 or Dsim_GD18047 or Dsim_GD18718 or Dsim_GD18957 or Dsim_GD19874 or Dsim_GD20433

15. S-adenosyl-L-methionine:cytochrome-c-L-lysine N6-methyltransferase (MNXR3350_i), EC 2.1.1.43, 2.1.1.59, 2.1.1.60
   S-adenosyl-L-homocysteine + Protein N6,N6,N6-trimethyl-L-lysine <-> S-adenosyl-L-methionine + protein N6,N6-dimethyl-L-lysine  (intracellular)
   Genes: Dsim_GD11928 or Dsim_GD12268 or Dsim_GD15105 or Dsim_GD16408 or Dsim_GD16466 or Dsim_GD16494 or Dsim_GD17127 or Dsim_GD18047 or Dsim_GD18718 or Dsim_GD18957 or Dsim_GD19874 or Dsim_GD20433

16. N6-(L-1,3-Dicarboxypropyl)-L-lysine:NADP+ oxidoreductase (MNXR32358_i), EC 1.5.1.10, 1.5.1.9
   H2O + L-saccharopine + NADP(+) <-> H(+) + allysine zwitterion + NADPH + L-glutamate  (intracellular)
   Genes: Dsim_GD22468

17. 2-Oxoadipate:lipoamde 2-oxidoreductase(decarboxylating and acceptor-succinylating) (MNXR48472_i), EC 1.2.4.2
   2 H(+) + 2-oxoadipate(2-) + Enzyme N6-(lipoyl)lysine <-> CO(2) + [Dihydrolipoyllysine-residue succinyltransferase] S-glutaryldihydrolipoyllysine  (intracellular)
   Genes: Dsim_GD14681 or Dsim_GD17620

18. Glutaryl-CoA:dihydrolipoamide S-succinyltransferase (MNXR15077_i), EC 2.3.1.61
   dihydrolipoylprotein + glutaryl-CoA(5-) <-> CoA + [Dihydrolipoyllysine-residue succinyltransferase] S-glutaryldihydrolipoyllysine  (intracellular)
   Genes: Dsim_GD18745

19. Glutaryl-CoA:(acceptor) 2,3-oxidoreductase (decarboxylating) (MNXR58248_i), EC 1.3.8.6, 1.3.99.7
   CO(2) + crotonoyl-CoA(4-) + a reduced electron-transfer flavoprotein <-> Electron-transferring flavoprotein + glutaryl-CoA(5-)  (intracellular)
   Genes: Dsim_GD22569